Pathway: Pantothenate and CoA biosynthesis - Diachasma alloeum
KEGG pathway dam00770
Organism: Diachasma alloeum (Eukaryotes > Animals > Insects > Hymenoptera)
Projected from a reference pathway through KEGG orthologs, so not all of it need apply to this organism.
Class: Metabolism > Metabolism of cofactors and vitamins

## Coenzyme A biosynthesis, pantothenate => CoA (module M00120, complete in this genome)
(1) Pantothenate => D-4'-Phosphopantothenate. ATP + Pantothenate <=> ADP + D-4'-Phosphopantothenate (R03018, EC 2.7.1.33). Catalysed by type II pantothenate kinase: fbl (107042563).
(2) D-4'-Phosphopantothenate => (R)-4'-Phosphopantothenoyl-L-cysteine. ATP + D-4'-Phosphopantothenate + L-Cysteine <=> AMP + Diphosphate + (R)-4'-Phosphopantothenoyl-L-cysteine (R04230, EC 6.3.2.51). Catalysed by phosphopantothenate---cysteine ligase (ATP): Ppcs (107046331).
(3) (R)-4'-Phosphopantothenoyl-L-cysteine => Pantetheine 4'-phosphate. (R)-4'-Phosphopantothenoyl-L-cysteine <=> Pantetheine 4'-phosphate + CO2 (R03269, EC 4.1.1.36). Catalysed by phosphopantothenoylcysteine decarboxylase: Ppcdc (107037369).
(4) Pantetheine 4'-phosphate <=> Dephospho-CoA. ATP + Pantetheine 4'-phosphate <=> Diphosphate + Dephospho-CoA (R03035, EC 2.7.7.3). Catalysed by phosphopantetheine adenylyltransferase / dephospho-CoA kinase: Ppat-Dpck (107040914).
(5) Dephospho-CoA => CoA. ATP + Dephospho-CoA <=> ADP + CoA (R00130, EC 2.7.1.24). Catalysed by phosphopantetheine adenylyltransferase / dephospho-CoA kinase: Ppat-Dpck.

## Pyrimidine degradation, uracil => beta-alanine, thymine => 3-aminoisobutanoate (module M00046, complete in this genome)
(1) Uracil <=> 5,6-Dihydrouracil. 5,6-Dihydrouracil + NADP+ <=> Uracil + NADPH + H+ (R00978, EC 1.3.1.2). Catalysed by dihydropyrimidine dehydrogenase (NADP+): su(r) (107043147).
(2) 5,6-Dihydrouracil => 3-Ureidopropionate. 5,6-Dihydrouracil + H2O <=> 3-Ureidopropionate (R02269, EC 3.5.2.2). Catalysed by dihydropyrimidinase: CRMP (107035470).
(3) 3-Ureidopropionate => beta-Alanine. 3-Ureidopropionate + H2O <=> beta-Alanine + CO2 + Ammonia (R00905, EC 3.5.1.6). Catalysed by beta-ureidopropionase: pyd3 (107038348).
(4) New starting compound: Thymine => (R)-5,6-Dihydrothymine. (R)-5,6-Dihydrothymine + NADP+ <=> Thymine + NADPH + H+ (R01415, EC 1.3.1.2). Catalysed by dihydropyrimidine dehydrogenase (NADP+): su(r).
(5) (R)-5,6-Dihydrothymine => (R)-3-Ureidoisobutyrate. (R)-5,6-Dihydrothymine + H2O <=> (R)-3-Ureidoisobutyrate (R03055, EC 3.5.2.2). Catalysed by dihydropyrimidinase: CRMP.
(6) (R)-3-Ureidoisobutyrate => (R)-3-Amino-2-methylpropanoate. (R)-3-Ureidoisobutyrate + H2O <=> (R)-3-Amino-2-methylpropanoate + CO2 + Ammonia (R04666, EC 3.5.1.6). Catalysed by beta-ureidopropionase: pyd3.

## Further reactions
- L-Valine <=> 3-Methyl-2-oxobutanoic acid. L-Valine + 2-Oxoglutarate <=> 3-Methyl-2-oxobutanoic acid + L-Glutamate (R01214, EC 2.6.1.42). Catalysed by branched-chain amino acid aminotransferase: Bcat (107038329).
- L-Aspartate => beta-Alanine. L-Aspartate <=> beta-Alanine + CO2 (R00489, EC 4.1.1.11). Catalysed by sulfinoalanine decarboxylase / aspartate 1-decarboxylase: 107036519, black (107041408).
- 3-Aminopropanal => beta-Alanine. 3-Aminopropanal + NAD+ + H2O <=> beta-Alanine + NADH + H+ (R00904, EC 1.2.1.3). Catalysed by aldehyde dehydrogenase (NAD+): 107036768, 107036769, Aldh (107037815).
- Pantetheine => Pantetheine 4'-phosphate. ATP + Pantetheine <=> ADP + Pantetheine 4'-phosphate (R02971, EC 2.7.1.33). Catalysed by type II pantothenate kinase: fbl.
- N-((R)-Pantothenoyl)-L-cysteine => (R)-4'-Phosphopantothenoyl-L-cysteine. ATP + N-((R)-Pantothenoyl)-L-cysteine <=> ADP + (R)-4'-Phosphopantothenoyl-L-cysteine (R04391, EC 2.7.1.33). Catalysed by type II pantothenate kinase: fbl.

## Modules complete in this genome
- Pyrimidine degradation, uracil => beta-alanine, thymine => 3-aminoisobutanoate (M00046)
- Coenzyme A biosynthesis, pantothenate => CoA (M00120)
